L-ascorbate degradation III in Pelvetia canaliculata
Subsystem of phaeogem Pelvetia canaliculata, a genome-scale metabolic model of Pelvetia canaliculata. It holds 3 reactions and 2 genes.

- 2 L-ascorbate + hydrogen peroxide => L-ascorbate + dehydroascorbate + 2 H2O in the cytosol. L-Ascorbate:hydrogen-peroxide oxidoreductase, encoded by (P_canaliculata_contig752_21123_1) or (P_canaliculata_contig16688_8169_1) or (P_canaliculata_contig752_21123_1 and P_canaliculata_contig16688_8169_1).
- 2 dehydroascorbate + dioxygen => 2 cyclic-2,3-O-oxalyl-L-threonate in the cytosol. RXN-12869, no gene assigned.
- cyclic-2,3-O-oxalyl-L-threonate => cyclic- 3,4-O-oxalyl-L-threonate in the cytosol. RXN-12872, no gene assigned.

Genes: P_canaliculata_contig752_21123_1, P_canaliculata_contig16688_8169_1